Cell cycle organisation > mitosis and meiosis > sister chromatid separation > meiosis II spindle orientation > regulatory protein (PS1)
Brassica napus, MapMan bin assignment (PLAZA 5.0)

Identifier: 13.3.4.6.2
Parent bin: Cell cycle organisation > mitosis and meiosis > sister chromatid separation > meiosis II spindle orientation

Genes assigned to this bin (7):
A09p32120, A10p12670, C09p46070, C06p11600, A07p08200, A08p08270, C07p12350
